AGORA2 Synergistes sp 3 1 syn1: genome-scale metabolic model of Synergistes sp 3 1 syn1 (version 2.01)
AGORA2 reconstructs the metabolism of human-associated microbes: drafts from KBase/ModelSEED refined with the DEMETER pipeline (Heinken et al. 2023, PMID 36658342).

The model has 1138 reactions, 1096 metabolites and 639 genes. Metabolites by compartment: cytosol 878, extracellular space 109, periplasm 109.

Subsystems (reactions, genes):
- Transport, periplasmatic: 229, 0
- Glycerophospholipid metabolism: 121, 17
- Exchange/demand reaction: 117, 100
- Fatty acid synthesis: 96, 16
- Nucleotide interconversion: 39, 40
- Cell wall biosynthesis: 32, 21
- Lipopolysaccharide biosynthesis: 30, 12
- Vitamin B12 metabolism: 28, 16
- Valine, leucine, and isoleucine metabolism: 21, 23
- Folate metabolism: 19, 12
- Glycolysis/gluconeogenesis: 19, 27
- Arginine and proline metabolism: 18, 30
- Peptide metabolism: 18, 6
- Pentose phosphate pathway: 17, 17
- Methionine and cysteine metabolism: 14, 17
- Ubiquinone and other terpenoid-quinone biosynthesis: 14, 1
- Glycine, serine, alanine, and threonine metabolism: 14, 26
- NAD metabolism: 14, 10
- Pyrimidine synthesis: 13, 14
- Histidine metabolism: 13, 23
- Pyrimidine catabolism: 13, 8
- Pyruvate metabolism: 12, 36
- Terpenoid backbone biosynthesis: 12, 6
- Purine synthesis: 11, 11
- CoA synthesis: 10, 9
- Vitamin B2 metabolism: 10, 7
- Reactions with no subsystem: 10, 4
- Aminosugar metabolism: 10, 12
- Pentose and glucuronate interconversions: 9, 7
- Purine catabolism: 9, 25
- Tryptophan metabolism: 9, 10
- Glyoxylate and dicarboxylate metabolism: 9, 11
- Glutamate metabolism: 9, 11
- Fatty acid oxidation: 8, 7
- Citric acid cycle: 8, 20
- Thiamine metabolism: 8, 8
- Lysine metabolism: 7, 7
- Starch and sucrose metabolism: 7, 4
- Propanoate metabolism: 6, 15
- Alanine and aspartate metabolism: 6, 15
- Phenylalanine metabolism: 6, 8
- Butanoate metabolism: 5, 7
- Urea cycle: 5, 7
- Heme synthesis: 5, 6
- Glutathione metabolism: 4, 7
- Nucleotide salvage pathway: 4, 5
- Biotin metabolism: 4, 5
- Unassigned: 4, 6
- Vitamin B6 metabolism: 3, 4
- Inositol phosphate metabolism: 3, 3
- Cholesterol metabolism: 3, 2
- Drug metabolism: 2, 1
- Nucleotide sugar metabolism: 2, 3
- Galactose metabolism: 2, 4
- tRNA Charging: 2, 2
- Carbon fixation pathways in prokaryotes: 1, 1
- Aminobenzoate degradation: 1, 1
- Phosphonate and phosphinate metabolism: 1, 1
- Benzoate degradation: 1, 3
- Tetrahydrobiopterin metabolism: 1, 1
- Miscellaneous: 1, 0
- Nitrogen metabolism: 1, 1
- Aminophosphonate metabolism: 1, 1
- Fructose and mannose metabolism: 1, 1
- Selenoamino acid metabolism: 1, 1
- Naphthalene degradation: 1, 1
- ROS detoxification: 1, 1
- Others: 1, 1
- Sulfur metabolism: 1, 1
- Tyrosine metabolism: 1, 10